Fatty acid biosynthesis - Scandinavium goeteborgense
KEGG pathway sgoe00061
Organism: Scandinavium goeteborgense (Prokaryotes > Bacteria > Enterobacteria > Scandinavium)
Genes are placed on KEGG's reference pathway by orthology. The organism may not use every step.
Class: Metabolism > Lipid metabolism

Fatty acid biosynthesis, elongation (module M00083, complete in this genome):
Step 1: Acetyl-[acyl-carrier protein] + Malonyl-[acyl-carrier protein] => Acetoacetyl-[acp]. Acetyl-[acyl-carrier protein] + Malonyl-[acyl-carrier protein] <=> Acetoacetyl-[acp] + CO2 + Acyl-carrier protein (R04355, EC 2.3.1.179, 2.3.1.41). Catalysed by 3-oxoacyl-[acyl-carrier-protein] synthase I: A8O29_001795, fabB (A8O29_006875); 3-oxoacyl-[acyl-carrier-protein] synthase II: fabF (A8O29_014225), A8O29_001780.
Step 2: Acetoacetyl-[acp] <=> (3R)-3-Hydroxybutanoyl-[acyl-carrier protein]. (3R)-3-Hydroxybutanoyl-[acyl-carrier protein] + NADP+ <=> Acetoacetyl-[acp] + NADPH + H+ (R04533, EC 1.1.1.100). Catalysed by 3-oxoacyl-[acyl-carrier protein] reductase: A8O29_009755, A8O29_010745, fabG (A8O29_014235), fabG (A8O29_001785).
Step 3: (3R)-3-Hydroxybutanoyl-[acyl-carrier protein] <=> But-2-enoyl-[acyl-carrier protein]. (3R)-3-Hydroxybutanoyl-[acyl-carrier protein] <=> But-2-enoyl-[acyl-carrier protein] + H2O (R04428, EC 4.2.1.59). Catalysed by 3-hydroxyacyl-[acyl-carrier protein] dehydratase / trans-2-decenoyl-[acyl-carrier protein] isomerase: fabA (A8O29_014750); 3-hydroxyacyl-[acyl-carrier-protein] dehydratase: fabZ (A8O29_018700).
Step 4: But-2-enoyl-[acyl-carrier protein] <=> Butyryl-[acp]. Butyryl-[acp] + NAD+ <=> But-2-enoyl-[acyl-carrier protein] + NADH + H+ (R04429, EC 1.3.1.9). Catalysed by enoyl-[acyl-carrier protein] reductase I: fabI (A8O29_012990). Alternatively: Butyryl-[acp] + NADP+ <=> But-2-enoyl-[acyl-carrier protein] + NADPH + H+ (R04430, EC 1.3.1.10). Catalysed by enoyl-[acyl-carrier protein] reductase I: fabI.
Step 5: Butyryl-[acp] + Malonyl-[acyl-carrier protein] => 3-Oxohexanoyl-[acp]. Butyryl-[acp] + Malonyl-[acyl-carrier protein] <=> 3-Oxohexanoyl-[acp] + CO2 + Acyl-carrier protein (R04952, EC 2.3.1.179, 2.3.1.41). Catalysed by 3-oxoacyl-[acyl-carrier-protein] synthase I: A8O29_001795, fabB; 3-oxoacyl-[acyl-carrier-protein] synthase II: fabF, A8O29_001780.
Step 6: 3-Oxohexanoyl-[acp] <=> (3R)-3-Hydroxyhexanoyl-[acyl-carrier protein]. (3R)-3-Hydroxyhexanoyl-[acyl-carrier protein] + NADP+ <=> 3-Oxohexanoyl-[acp] + NADPH + H+ (R04953, EC 1.1.1.100). Catalysed by 3-oxoacyl-[acyl-carrier protein] reductase: A8O29_009755, A8O29_010745, fabG.
Step 7: (3R)-3-Hydroxyhexanoyl-[acyl-carrier protein] <=> trans-Hex-2-enoyl-[acp]. (3R)-3-Hydroxyhexanoyl-[acyl-carrier protein] <=> trans-Hex-2-enoyl-[acp] + H2O (R04954, EC 4.2.1.59). Catalysed by 3-hydroxyacyl-[acyl-carrier protein] dehydratase / trans-2-decenoyl-[acyl-carrier protein] isomerase: fabA; 3-hydroxyacyl-[acyl-carrier-protein] dehydratase: fabZ.
Step 8: trans-Hex-2-enoyl-[acp] <=> Hexanoyl-[acp]. Hexanoyl-[acp] + NAD+ <=> trans-Hex-2-enoyl-[acp] + NADH + H+ (R04955, EC 1.3.1.9). Catalysed by enoyl-[acyl-carrier protein] reductase I: fabI. Alternatively: Hexanoyl-[acp] + NADP+ <=> trans-Hex-2-enoyl-[acp] + NADPH + H+ (R04956, EC 1.3.1.10). Catalysed by enoyl-[acyl-carrier protein] reductase I: fabI.
Step 9: Hexanoyl-[acp] + Malonyl-[acyl-carrier protein] => 3-Oxooctanoyl-[acp]. Hexanoyl-[acp] + Malonyl-[acyl-carrier protein] <=> 3-Oxooctanoyl-[acp] + CO2 + Acyl-carrier protein (R04957, EC 2.3.1.179, 2.3.1.41). Catalysed by 3-oxoacyl-[acyl-carrier-protein] synthase I: A8O29_001795, fabB; 3-oxoacyl-[acyl-carrier-protein] synthase II: fabF, A8O29_001780.
Step 10: 3-Oxooctanoyl-[acp] <=> (3R)-3-Hydroxyoctanoyl-[acyl-carrier protein]. (3R)-3-Hydroxyoctanoyl-[acyl-carrier protein] + NADP+ <=> 3-Oxooctanoyl-[acp] + NADPH + H+ (R04536, EC 1.1.1.100). Catalysed by 3-oxoacyl-[acyl-carrier protein] reductase: A8O29_009755, A8O29_010745, fabG.
Step 11: (3R)-3-Hydroxyoctanoyl-[acyl-carrier protein] <=> trans-Oct-2-enoyl-[acp]. (3R)-3-Hydroxyoctanoyl-[acyl-carrier protein] <=> trans-Oct-2-enoyl-[acp] + H2O (R04537, EC 4.2.1.59). Catalysed by 3-hydroxyacyl-[acyl-carrier protein] dehydratase / trans-2-decenoyl-[acyl-carrier protein] isomerase: fabA; 3-hydroxyacyl-[acyl-carrier-protein] dehydratase: fabZ.
Step 12: trans-Oct-2-enoyl-[acp] <=> Octanoyl-[acp]. Octanoyl-[acp] + NAD+ <=> trans-Oct-2-enoyl-[acp] + NADH + H+ (R04958, EC 1.3.1.9). Catalysed by enoyl-[acyl-carrier protein] reductase I: fabI. Alternatively: Octanoyl-[acp] + NADP+ <=> trans-Oct-2-enoyl-[acp] + NADPH + H+ (R04959, EC 1.3.1.10). Catalysed by enoyl-[acyl-carrier protein] reductase I: fabI.
Step 13: Octanoyl-[acp] + Malonyl-[acyl-carrier protein] => 3-Oxodecanoyl-[acp]. Octanoyl-[acp] + Malonyl-[acyl-carrier protein] <=> 3-Oxodecanoyl-[acp] + CO2 + Acyl-carrier protein (R04960, EC 2.3.1.179, 2.3.1.41). Catalysed by 3-oxoacyl-[acyl-carrier-protein] synthase I: A8O29_001795, fabB; 3-oxoacyl-[acyl-carrier-protein] synthase II: fabF, A8O29_001780.
Step 14: 3-Oxodecanoyl-[acp] <=> (3R)-3-Hydroxydecanoyl-[acyl-carrier protein]. (3R)-3-Hydroxydecanoyl-[acyl-carrier protein] + NADP+ <=> 3-Oxodecanoyl-[acp] + NADPH (R04534, EC 1.1.1.100). Catalysed by 3-oxoacyl-[acyl-carrier protein] reductase: A8O29_009755, A8O29_010745, fabG.
Step 15: (3R)-3-Hydroxydecanoyl-[acyl-carrier protein] <=> trans-Dec-2-enoyl-[acp]. (3R)-3-Hydroxydecanoyl-[acyl-carrier protein] <=> trans-Dec-2-enoyl-[acp] + H2O (R04535, EC 4.2.1.59). Catalysed by 3-hydroxyacyl-[acyl-carrier protein] dehydratase / trans-2-decenoyl-[acyl-carrier protein] isomerase: fabA; 3-hydroxyacyl-[acyl-carrier-protein] dehydratase: fabZ.
Step 16: trans-Dec-2-enoyl-[acp] <=> Decanoyl-[acp]. Decanoyl-[acp] + NAD+ <=> trans-Dec-2-enoyl-[acp] + NADH + H+ (R04961, EC 1.3.1.9). Catalysed by enoyl-[acyl-carrier protein] reductase I: fabI. Alternatively: Decanoyl-[acp] + NADP+ <=> trans-Dec-2-enoyl-[acp] + NADPH + H+ (R04962, EC 1.3.1.10). Catalysed by enoyl-[acyl-carrier protein] reductase I: fabI.
Step 17: Decanoyl-[acp] + Malonyl-[acyl-carrier protein] => 3-Oxododecanoyl-[acp]. Decanoyl-[acp] + Malonyl-[acyl-carrier protein] <=> 3-Oxododecanoyl-[acp] + CO2 + Acyl-carrier protein (R04963, EC 2.3.1.179, 2.3.1.41). Catalysed by 3-oxoacyl-[acyl-carrier-protein] synthase I: A8O29_001795, fabB; 3-oxoacyl-[acyl-carrier-protein] synthase II: fabF, A8O29_001780.
Step 18: 3-Oxododecanoyl-[acp] <=> (3R)-3-Hydroxydodecanoyl-[acyl-carrier protein]. (3R)-3-Hydroxydodecanoyl-[acyl-carrier protein] + NADP+ <=> 3-Oxododecanoyl-[acp] + NADPH + H+ (R04964, EC 1.1.1.100). Catalysed by 3-oxoacyl-[acyl-carrier protein] reductase: A8O29_009755, A8O29_010745, fabG.
Step 19: (3R)-3-Hydroxydodecanoyl-[acyl-carrier protein] <=> trans-Dodec-2-enoyl-[acp]. (3R)-3-Hydroxydodecanoyl-[acyl-carrier protein] <=> trans-Dodec-2-enoyl-[acp] + H2O (R04965, EC 4.2.1.59). Catalysed by 3-hydroxyacyl-[acyl-carrier protein] dehydratase / trans-2-decenoyl-[acyl-carrier protein] isomerase: fabA; 3-hydroxyacyl-[acyl-carrier-protein] dehydratase: fabZ.
Step 20: trans-Dodec-2-enoyl-[acp] <=> Dodecanoyl-[acyl-carrier protein]. Dodecanoyl-[acyl-carrier protein] + NAD+ <=> trans-Dodec-2-enoyl-[acp] + NADH + H+ (R04724, EC 1.3.1.9). Catalysed by enoyl-[acyl-carrier protein] reductase I: fabI. Alternatively: Dodecanoyl-[acyl-carrier protein] + NADP+ <=> trans-Dodec-2-enoyl-[acp] + NADPH + H+ (R04725, EC 1.3.1.10). Catalysed by enoyl-[acyl-carrier protein] reductase I: fabI.
Step 21: Dodecanoyl-[acyl-carrier protein] + Malonyl-[acyl-carrier protein] => 3-Oxotetradecanoyl-[acp]. Dodecanoyl-[acyl-carrier protein] + Malonyl-[acyl-carrier protein] <=> 3-Oxotetradecanoyl-[acp] + CO2 + Acyl-carrier protein (R04726, EC 2.3.1.179, 2.3.1.41). Catalysed by 3-oxoacyl-[acyl-carrier-protein] synthase I: A8O29_001795, fabB; 3-oxoacyl-[acyl-carrier-protein] synthase II: fabF, A8O29_001780.
Step 22: 3-Oxotetradecanoyl-[acp] <=> (3R)-3-Hydroxytetradecanoyl-[acyl-carrier protein]. (3R)-3-Hydroxytetradecanoyl-[acyl-carrier protein] + NADP+ <=> 3-Oxotetradecanoyl-[acp] + NADPH + H+ (R04566, EC 1.1.1.100). Catalysed by 3-oxoacyl-[acyl-carrier protein] reductase: A8O29_009755, A8O29_010745, fabG.
Step 23: (3R)-3-Hydroxytetradecanoyl-[acyl-carrier protein] <=> trans-Tetradec-2-enoyl-[acp]. (3R)-3-Hydroxytetradecanoyl-[acyl-carrier protein] <=> trans-Tetradec-2-enoyl-[acp] + H2O (R04568, EC 4.2.1.59). Catalysed by 3-hydroxyacyl-[acyl-carrier protein] dehydratase / trans-2-decenoyl-[acyl-carrier protein] isomerase: fabA; 3-hydroxyacyl-[acyl-carrier-protein] dehydratase: fabZ.
Step 24: trans-Tetradec-2-enoyl-[acp] <=> Tetradecanoyl-[acp]. Tetradecanoyl-[acp] + NAD+ <=> trans-Tetradec-2-enoyl-[acp] + NADH + H+ (R04966, EC 1.3.1.9). Catalysed by enoyl-[acyl-carrier protein] reductase I: fabI. Alternatively: Tetradecanoyl-[acp] + NADP+ <=> trans-Tetradec-2-enoyl-[acp] + NADPH + H+ (R04967, EC 1.3.1.10). Catalysed by enoyl-[acyl-carrier protein] reductase I: fabI.
Step 25: Tetradecanoyl-[acp] + Malonyl-[acyl-carrier protein] => 3-Oxohexadecanoyl-[acp]. Tetradecanoyl-[acp] + Malonyl-[acyl-carrier protein] <=> 3-Oxohexadecanoyl-[acp] + CO2 + Acyl-carrier protein (R04968, EC 2.3.1.179, 2.3.1.41). Catalysed by 3-oxoacyl-[acyl-carrier-protein] synthase I: A8O29_001795, fabB; 3-oxoacyl-[acyl-carrier-protein] synthase II: fabF, A8O29_001780.
Step 26: 3-Oxohexadecanoyl-[acp] <=> (3R)-3-Hydroxypalmitoyl-[acyl-carrier protein]. (3R)-3-Hydroxypalmitoyl-[acyl-carrier protein] + NADP+ <=> 3-Oxohexadecanoyl-[acp] + NADPH + H+ (R04543, EC 1.1.1.100). Catalysed by 3-oxoacyl-[acyl-carrier protein] reductase: A8O29_009755, A8O29_010745, fabG.
Step 27: (3R)-3-Hydroxypalmitoyl-[acyl-carrier protein] <=> trans-Hexadec-2-enoyl-[acp]. (3R)-3-Hydroxypalmitoyl-[acyl-carrier protein] <=> trans-Hexadec-2-enoyl-[acp] + H2O (R04544, EC 4.2.1.59). Catalysed by 3-hydroxyacyl-[acyl-carrier protein] dehydratase / trans-2-decenoyl-[acyl-carrier protein] isomerase: fabA; 3-hydroxyacyl-[acyl-carrier-protein] dehydratase: fabZ.
Step 28: trans-Hexadec-2-enoyl-[acp] <=> Hexadecanoyl-[acp]. Hexadecanoyl-[acp] + NAD+ <=> trans-Hexadec-2-enoyl-[acp] + NADH + H+ (R04969, EC 1.3.1.9). Catalysed by enoyl-[acyl-carrier protein] reductase I: fabI. Alternatively: Hexadecanoyl-[acp] + NADP+ <=> trans-Hexadec-2-enoyl-[acp] + NADPH + H+ (R04970, EC 1.3.1.10). Catalysed by enoyl-[acyl-carrier protein] reductase I: fabI.

Fatty acid biosynthesis, initiation (module M00082, complete in this genome):
Step 1: Acetyl-CoA <=> Malonyl-CoA. ATP + Acetyl-CoA + HCO3- <=> ADP + Orthophosphate + Malonyl-CoA (R00742, EC 6.4.1.2). Catalysed by acetyl-CoA carboxylase, biotin carboxylase subunit: accC (A8O29_002855); acetyl-CoA carboxylase carboxyl transferase subunit alpha: accA (A8O29_018675); acetyl-CoA carboxylase carboxyl transferase subunit beta: accD (A8O29_006920); acetyl-CoA carboxylase biotin carboxyl carrier protein: accB (A8O29_002860).
Step 2: Malonyl-CoA => Malonyl-[acyl-carrier protein]. Malonyl-CoA + Acyl-carrier protein <=> CoA + Malonyl-[acyl-carrier protein] (R01626, EC 2.3.1.39). Catalysed by [acyl-carrier-protein] S-malonyltransferase: fabD (A8O29_014240).
Step 3: From the substrate of step 1: Acetyl-CoA => Acetyl-[acyl-carrier protein]. Reaction R01624. No gene is listed for this step.
Step 4: Acetyl-[acyl-carrier protein] + Malonyl-[acyl-carrier protein] => Acetoacetyl-[acp]. Reaction R04355 (A8O29_001795, fabB, fabF, A8O29_001780), as in step 1 of module M00083.
Alternative to steps 3-4: Acetyl-CoA + Malonyl-[acyl-carrier protein] => Acetoacetyl-[acp]. Acetyl-CoA + Malonyl-[acyl-carrier protein] <=> Acetoacetyl-[acp] + CoA + CO2 (R10707, EC 2.3.1.180). Catalysed by 3-oxoacyl-[acyl-carrier-protein] synthase III: A8O29_014245.

Further reactions:
Hexadecanoic acid => Palmitoyl-CoA. ATP + Hexadecanoic acid + CoA <=> AMP + Palmitoyl-CoA + Diphosphate (R01280, EC 6.2.1.3). Catalysed by long-chain-fatty-acid---CoA ligase: fadD (A8O29_009490).
Acyl-[acyl-carrier protein] + Malonyl-[acyl-carrier protein] => 3-Oxoacyl-[acyl-carrier protein]. Acyl-[acyl-carrier protein] + Malonyl-[acyl-carrier protein] <=> 3-Oxoacyl-[acyl-carrier protein] + CO2 + Acyl-carrier protein (R02768, EC 2.3.1.179, 2.3.1.41). Catalysed by 3-oxoacyl-[acyl-carrier-protein] synthase I: A8O29_001795, fabB; 3-oxoacyl-[acyl-carrier-protein] synthase II: fabF, A8O29_001780.
3-Oxoacyl-[acyl-carrier protein] <=> (3R)-3-Hydroxyacyl-[acyl-carrier protein]. (3R)-3-Hydroxyacyl-[acyl-carrier protein] + NADP+ <=> 3-Oxoacyl-[acyl-carrier protein] + NADPH + H+ (R02767, EC 1.1.1.100). Catalysed by 3-oxoacyl-[acyl-carrier protein] reductase: A8O29_009755, A8O29_010745, fabG.
(3R)-3-Hydroxyacyl-[acyl-carrier protein] <=> trans-2,3-Dehydroacyl-[acyl-carrier protein]. (3R)-3-Hydroxyacyl-[acyl-carrier protein] <=> trans-2,3-Dehydroacyl-[acyl-carrier protein] + H2O (R10208, EC 4.2.1.59). Catalysed by 3-hydroxyacyl-[acyl-carrier protein] dehydratase / trans-2-decenoyl-[acyl-carrier protein] isomerase: fabA; 3-hydroxyacyl-[acyl-carrier-protein] dehydratase: fabZ.
trans-2,3-Dehydroacyl-[acyl-carrier protein] <=> Acyl-[acyl-carrier protein]. Acyl-[acyl-carrier protein] + NAD+ <=> trans-2,3-Dehydroacyl-[acyl-carrier protein] + NADH + H+ (R01403, EC 1.3.1.9). Catalysed by enoyl-[acyl-carrier protein] reductase I: fabI.
trans-2,3-Dehydroacyl-[acyl-carrier protein] <=> Acyl-[acyl-carrier protein]. Acyl-[acyl-carrier protein] + NADP+ <=> trans-2,3-Dehydroacyl-[acyl-carrier protein] + NADPH + H+ (R01404, EC 1.3.1.10). Catalysed by enoyl-[acyl-carrier protein] reductase I: fabI.
Hexadecanoyl-[acp] + Malonyl-[acyl-carrier protein] => 3-Oxostearoyl-[acp]. Hexadecanoyl-[acp] + Malonyl-[acyl-carrier protein] <=> 3-Oxostearoyl-[acp] + Acyl-carrier protein + CO2 (R07762, EC 2.3.1.179, 2.3.1.41). Catalysed by 3-oxoacyl-[acyl-carrier-protein] synthase I: A8O29_001795, fabB; 3-oxoacyl-[acyl-carrier-protein] synthase II: fabF, A8O29_001780.
3-Oxostearoyl-[acp] <=> (3R)-3-Hydroxyoctadecanoyl-[acyl-carrier protein]. 3-Oxostearoyl-[acp] + NADPH + H+ <=> (3R)-3-Hydroxyoctadecanoyl-[acyl-carrier protein] + NADP+ (R07763, EC 1.1.1.100). Catalysed by 3-oxoacyl-[acyl-carrier protein] reductase: A8O29_009755, A8O29_010745, fabG.
(3R)-3-Hydroxyoctadecanoyl-[acyl-carrier protein] <=> (2E)-Octadecenoyl-[acp]. (3R)-3-Hydroxyoctadecanoyl-[acyl-carrier protein] <=> (2E)-Octadecenoyl-[acp] + H2O (R07764, EC 2.3.1.-, 4.2.1.-). Catalysed by 3-hydroxyacyl-[acyl-carrier-protein] dehydratase: fabZ.
(2E)-Octadecenoyl-[acp] <=> Octadecanoyl-[acyl-carrier protein]. (2E)-Octadecenoyl-[acp] + NADH + H+ <=> Octadecanoyl-[acyl-carrier protein] + NAD+ (R07765, EC 1.3.1.9). Catalysed by enoyl-[acyl-carrier protein] reductase I: fabI.
trans-Dec-2-enoyl-[acp] <=> cis-Dec-3-enoyl-[acp] (R07639, EC 5.3.3.14). Catalysed by 3-hydroxyacyl-[acyl-carrier protein] dehydratase / trans-2-decenoyl-[acyl-carrier protein] isomerase: fabA.
Long-chain fatty acid => Long-chain acyl-CoA. ATP + Long-chain fatty acid + CoA <=> AMP + Diphosphate + Long-chain acyl-CoA (R00390, EC 6.2.1.3). Catalysed by long-chain-fatty-acid---CoA ligase: fadD.

Other genes on the map:
acpP (A8O29_014230): acyl carrier protein [K02078]
A8O29_001840: acyl carrier protein [K02078]
A8O29_001845: acyl carrier protein [K02078]

Modules complete in this genome:
beta-Oxidation, acyl-CoA synthesis (M00086)
Fatty acid biosynthesis, initiation (M00082)
Fatty acid biosynthesis, elongation (M00083)
